# Lipid metabolism > phytosterol biosynthesis > phytosterol C4-demethylation complex

Organism: Arabidopsis thaliana
Source: MapMan bin assignment (PLAZA 5.0)

Lipid metabolism > phytosterol biosynthesis > phytosterol C4-demethylation complex > methylsterol monooxygenase component SMO1 (3):
SMO1-2 AT4G22755 SMO1-1

Lipid metabolism > phytosterol biosynthesis > phytosterol C4-demethylation complex > methylsterol monooxygenase component SMO2 (2):
SMO2-1 SMO2-2

Lipid metabolism > phytosterol biosynthesis > phytosterol C4-demethylation complex > 3-beta hydroxysteroid dehydrogenase component CSD (3):
3BETAHSD/D1, 3BETAHSD/D2, AT2G43420

Lipid metabolism > phytosterol biosynthesis > phytosterol C4-demethylation complex > sterone ketoreductase component SKR (4):
AT3G03980 AT3G04000 AT4G13180 AT5G18210

Lipid metabolism > phytosterol biosynthesis > phytosterol C4-demethylation complex > scaffold protein component ERG28 (1):
ERG28

Identifier: 5.5.2
Parent bin: Lipid metabolism > phytosterol biosynthesis
Child terms with annotated genes: Lipid metabolism > phytosterol biosynthesis > phytosterol C4-demethylation complex > methylsterol monooxygenase component SMO1 (3); Lipid metabolism > phytosterol biosynthesis > phytosterol C4-demethylation complex > methylsterol monooxygenase component SMO2 (2); Lipid metabolism > phytosterol biosynthesis > phytosterol C4-demethylation complex > 3-beta hydroxysteroid dehydrogenase component CSD (3); Lipid metabolism > phytosterol biosynthesis > phytosterol C4-demethylation complex > sterone ketoreductase component SKR (4); Lipid metabolism > phytosterol biosynthesis > phytosterol C4-demethylation complex > scaffold protein component ERG28 (1)
